Polypeptide chain elongation in Deinococcus gobiensis I-0

Class: Protein biosynthesis. Proteins placed by automatic annotation (unreviewed entries).

Other members. Genes: efp (DGo_CA2480, H8GS16)
